Sulfur metabolism in Acinetobacter sp WC 141
Subsystem of AGORA2 Acinetobacter sp WC 141, a genome-scale metabolic model of Acinetobacter sp WC 141, version 2.01. It holds 8 reactions and 11 genes.

1. Adenosine phosphosulfate reductase (Menaquinol) (APSRmq), EC 1.8.4.8
   Menaquinol 8 + Phosphoadenosine phosphosulfate => 2 H+ + Menaquinone 8 + adenosine 3,5-bismonophosphate(4-) + Sulfite  (cytosol)
   Genes: 903915.3.1291_12.peg

2. AMP,sulfite:(FAD) oxidoreductase (AMPSO3OX), EC 1.8.99.2
   AMP + FAD + 2 H+ + Sulfite <=> 5-adenylyl sulfate(2-) + FADH2  (cytosol)
   Genes: ACINWC141_RS17095 and ACINWC141_RS17100

3. sulfite reductase (NADPH2) (SULRi), EC 1.8.1.2
   5 H+ + 3 NADPH + Sulfite => 3 H2O + Hydrogen sulfide + 3 NADP+  (cytosol)
   Genes: 903915.3.1371_14.peg

4. Sulfate adenyltransferase (SADT2), EC 2.7.7.4
   ATP + GTP + H2O + sulfate => 5-adenylyl sulfate(2-) + GDP + phosphate + Diphosphate  (cytosol)
   Genes: ACINWC141_RS00405 and ACINWC141_RS00400

5. Taurine dioxygenase (TAUDO), EC 1.14.11.17
   2-Oxoglutarate + O2 + Taurine => Aminoacetaldehyde + CO2 + H+ + Sulfite + Succinate  (cytosol)
   Genes: ACINWC141_RS04260

6. FMN-dependent monooxygenase taurine (TFMO2)
   Reduced FMN + O2 + Taurine => Aminoacetaldehyde + FMN + H2O + H+ + Sulfite  (cytosol)
   Genes: ACINWC141_RS01895

7. AMP,sulfite:thioredoxin-disulfide oxidoreductase(adenosine-5-phosphosulfate-forming) (PAAMOR), EC 1.8.4.10
   H2O + Phosphoadenosine phosphosulfate + Reduced thioredoxin => AMP + 2 H+ + phosphate + Sulfite + Oxidized thioredoxin  (cytosol)
   Genes: ACINWC141_RS06570 and ACINWC141_RS06570

8. Thioredoxin reductase (EC 1.8.1.9) (TRDRr)
   H+ + NADPH + Oxidized thioredoxin <=> NADP+ + Reduced thioredoxin  (cytosol)
   Genes: ACINWC141_RS09035 or ACINWC141_RS09965

Genes: ACINWC141_RS17095, ACINWC141_RS17100, 903915.3.1291_12.peg, ACINWC141_RS06570, ACINWC141_RS00405, ACINWC141_RS00400, 903915.3.1371_14.peg, ACINWC141_RS04260, ACINWC141_RS01895, ACINWC141_RS09035, ACINWC141_RS09965